# Pentose phosphate pathway - Leptospira kirschneri
KEGG pathway lkr00030
Organism: Leptospira kirschneri (Prokaryotes > Bacteria > Spirochaetota > Leptospira)
Projected from a reference pathway through KEGG orthologs, so not all of it need apply to this organism.
Class: Metabolism > Carbohydrate metabolism

[Pentose phosphate pathway, non-oxidative phase, fructose-6P => ribose-5P (module M00007, complete in this genome)]
Step 1: D-Fructose 6-phosphate + D-Glyceraldehyde 3-phosphate <=> D-Erythrose 4-phosphate + D-Xylulose 5-phosphate (R01067, EC 2.2.1.1). Catalysed by transketolase: FH602_10125, FH602_11990, FH602_15335, FH602_15340.
Step 2: D-Erythrose 4-phosphate + D-Fructose 6-phosphate <=> Sedoheptulose 7-phosphate + D-Glyceraldehyde 3-phosphate. Sedoheptulose 7-phosphate + D-Glyceraldehyde 3-phosphate <=> D-Erythrose 4-phosphate + D-Fructose 6-phosphate (R08575, EC 2.2.1.2). Catalysed by transaldolase: fsa (FH602_16660).
Step 3: Sedoheptulose 7-phosphate + D-Glyceraldehyde 3-phosphate <=> D-Ribose 5-phosphate + D-Xylulose 5-phosphate (R01641, EC 2.2.1.1). Catalysed by transketolase: FH602_10125, FH602_11990, FH602_15335, FH602_15340.
Step 4: D-Xylulose 5-phosphate <=> D-Ribulose 5-phosphate. D-Ribulose 5-phosphate <=> D-Xylulose 5-phosphate (R01529, EC 5.1.3.1). Catalysed by ribulose-phosphate 3-epimerase: rpe (FH602_16225).
Step 5: D-Ribulose 5-phosphate <=> D-Ribose 5-phosphate. D-Ribose 5-phosphate <=> D-Ribulose 5-phosphate (R01056, EC 5.3.1.6). Catalysed by ribose 5-phosphate isomerase B: rpiB (FH602_04170).

[Pentose phosphate pathway (Pentose phosphate cycle) (module M00004, partly present)]
Step 1: beta-D-Glucose 6-phosphate => D-Glucono-1,5-lactone 6-phosphate. Reaction R02736 or R10907. No gene is listed for this step.
Step 2: D-Glucono-1,5-lactone 6-phosphate => 6-Phospho-D-gluconate. Reaction R02035. No gene is listed for this step.
Step 3: 6-Phospho-D-gluconate => D-Ribulose 5-phosphate. Reaction R01528 or R10221. No gene is listed for this step.
Step 4: D-Ribulose 5-phosphate <=> D-Xylulose 5-phosphate. Reaction R01529 (rpe), as in step 4 of module M00007.
Step 5: From the product of step 3: D-Ribulose 5-phosphate <=> D-Ribose 5-phosphate. Reaction R01056 (rpiB), as in step 5 of module M00007.
Step 6: D-Ribose 5-phosphate + D-Xylulose 5-phosphate <=> Sedoheptulose 7-phosphate + D-Glyceraldehyde 3-phosphate. Reaction R01641 (FH602_10125, FH602_11990, FH602_15335, FH602_15340), as in step 3 of module M00007.
Step 7: Sedoheptulose 7-phosphate + D-Glyceraldehyde 3-phosphate <=> D-Erythrose 4-phosphate + D-Fructose 6-phosphate. Reaction R08575 (fsa), as in step 2 of module M00007.
Step 8: D-Erythrose 4-phosphate + D-Xylulose 5-phosphate <=> D-Fructose 6-phosphate + D-Glyceraldehyde 3-phosphate. Reaction R01067 (FH602_10125, FH602_11990, FH602_15335, FH602_15340), as in step 1 of module M00007.
Step 9: D-Fructose 6-phosphate <=> alpha-D-Glucose 6-phosphate. alpha-D-Glucose 6-phosphate <=> D-Fructose 6-phosphate (R13199, EC 5.3.1.9). Catalysed by glucose-6-phosphate isomerase: FH602_07765.
Step 10: alpha-D-Glucose 6-phosphate <=> beta-D-Glucose 6-phosphate (R02739, EC 5.3.1.9). Catalysed by glucose-6-phosphate isomerase: FH602_07765.

[Further reactions]
D-Fructose 6-phosphate => D-Fructose 1,6-bisphosphate. ATP + D-Fructose 6-phosphate <=> ADP + D-Fructose 1,6-bisphosphate (R00756, EC 2.7.1.11). Catalysed by 6-phosphofructokinase 1: FH602_01445.
D-Fructose 1,6-bisphosphate <=> D-Glyceraldehyde 3-phosphate. D-Fructose 1,6-bisphosphate <=> Glycerone phosphate + D-Glyceraldehyde 3-phosphate (R01068, EC 4.1.2.13). Catalysed by fructose-bisphosphate aldolase, class I: FH602_15180.
D-Ribose 5-phosphate <=> 5-Phospho-alpha-D-ribose 1-diphosphate. ATP + D-Ribose 5-phosphate <=> AMP + 5-Phospho-alpha-D-ribose 1-diphosphate (R01049, EC 2.7.6.1). Catalysed by ribose-phosphate pyrophosphokinase: FH602_03680.
D-Fructose 1,6-bisphosphate => D-Fructose 6-phosphate. D-Fructose 1,6-bisphosphate + H2O <=> D-Fructose 6-phosphate + Orthophosphate (R00762, EC 3.1.3.11). Catalysed by fructose-1,6-bisphosphatase I: fbp (FH602_17105).
alpha-D-Glucose 6-phosphate <=> beta-D-Fructose 6-phosphate (R02740, EC 5.3.1.9). Catalysed by glucose-6-phosphate isomerase: FH602_07765.
D-Glycerate => 2-Phospho-D-glycerate. D-Glycerate + ATP <=> 2-Phospho-D-glycerate + ADP (R08572, EC 2.7.1.165). Catalysed by glycerate 2-kinase: FH602_18995.
alpha-D-Ribose 1-phosphate <=> D-Ribose 5-phosphate (R01057, EC 5.4.2.2). Catalysed by phosphoglucomutase: FH602_17395.

[Modules complete in this genome]
PRPP biosynthesis, ribose-5P => PRPP (M00005)
Pentose phosphate pathway, non-oxidative phase, fructose-6P => ribose-5P (M00007)
